Organism: Burkholderia dolosa. Proteins placed by automatic annotation (unreviewed entries).

Sub-pathway: L-homoserine from L-aspartate
Step 1 of 3: aspartate kinase (EC 2.7.2.4). Genes: I6K02_00725 (A0A892I5Q0)
  L-aspartate + ATP = 4-phospho-L-aspartate + ADP [RHEA:23776]
Step 2 of 3: aspartate-semialdehyde dehydrogenase (EC 1.2.1.11). Genes: asd (I6K02_19305, A0A892IE72)
  L-aspartate 4-semialdehyde + phosphate + NADP(+) = 4-phospho-L-aspartate + NADPH + H(+) [RHEA:24284]

Sub-pathway: O-succinyl-L-homoserine from L-homoserine
Step 1 of 1: homoserine O-succinyltransferase (EC 2.3.1.46). Genes: metXS (I6K02_05995, A0A892I5S9)
  L-homoserine + succinyl-CoA = O-succinyl-L-homoserine + CoA [RHEA:22008]

Sub-pathway: L-homocysteine from O-succinyl-L-homoserine
Step 1 of 1. Genes: metZ (I6K02_19245, A0A892IBW0)
  O-succinyl-L-homoserine + hydrogen sulfide = L-homocysteine + succinate [RHEA:27826]

Sub-pathway: L-methionine from L-homocysteine (MetE route)
Step 1 of 1: 5-methyltetrahydropteroyltriglutamate--homocysteine S-methyltransferase (EC 2.1.1.14). Genes: metE (I6K02_23105, A0A892I9K5)
  5-methyltetrahydropteroyltri-L-glutamate + L-homocysteine = tetrahydropteroyltri-L-glutamate + L-methionine [RHEA:21196]

Sub-pathway: L-methionine from L-homocysteine (MetH route)
Step 1 of 1: methionine synthase (EC 2.1.1.13). Genes: metH (I6K02_04975, A0A892I695)
  (6S)-5-methyl-5,6,7,8-tetrahydrofolate + L-homocysteine = (6S)-5,6,7,8-tetrahydrofolate + L-methionine [RHEA:11172]

Not placed at a step:
Other members. Genes: I6K02_15500 (A0A892I541)

Pathway: L-methionine biosynthesis via de novo pathway (amino-acid biosynthesis) in Burkholderia dolosa.
